Proline biosynthesis in Pseudorhodoplanes sinuspersici RIPI110

Genome GCF_002119765.1 (Alphaproteobacteria); 4 of 4 orthologous groups present.

- ProB, Glutamate 5-kinase (COG0263; EC 2.7.2.11): CAK95_RS07310 (WP_086087317.1, 376 aa)
- ProA, Gamma-glutamyl phosphate reductase (COG0014; EC 1.2.1.41): CAK95_RS07320 (WP_086087318.1, 430 aa)
- ProC, Pyrroline-5-carboxylate reductase (COG0345; EC 1.5.1.2): CAK95_RS13535 (WP_086088393.1, 279 aa)
- OCDMu, Ornithine cyclodeaminase (COG2423; EC 4.3.1.12): CAK95_RS01090 (WP_086086150.1, 303 aa), CAK95_RS03340 (WP_157699520.1, 378 aa), CAK95_RS10955 (WP_086087949.1, 333 aa), CAK95_RS28175 (WP_086090982.1, 334 aa)
